Organism: Mesorhizobium denitrificans. Proteins placed by automatic annotation (unreviewed entries).

Member: carnitine 3-dehydrogenase (EC 1.1.1.108). Genes: DY251_19935 (A0A371X403)
  carnitine + NAD(+) = 3-dehydrocarnitine + NADH + H(+) [RHEA:19265]

Pathway: carnitine metabolism (amine and polyamine metabolism) in Mesorhizobium denitrificans.
